Organism: Eubacterium aggregans. Proteins placed by automatic annotation (unreviewed entries).

Member: tRNA-guanosine(34) preQ1 transglycosylase (EC 2.4.2.29). Genes: tgt (SAMN04515656_11262, A0A1H4BSI5)
  7-aminomethyl-7-carbaguanine + guanosine(34) in tRNA = 7-aminomethyl-7-carbaguanosine(34) in tRNA + guanine [RHEA:24104]
Member: S-adenosylmethionine:tRNA ribosyltransferase-isomerase (EC 2.4.99.17). Genes: queA (SAMN04515656_11263, A0A1H4BSN2)
  7-aminomethyl-7-carbaguanosine(34) in tRNA + S-adenosyl-L-methionine = epoxyqueuosine(34) in tRNA + adenine + L-methionine + 2 H(+) [RHEA:32155]

Pathway: tRNA-queuosine biosynthesis (trna modification) in Eubacterium aggregans.
